Dimethylallyl diphosphate biosynthesis in Nematostella vectensis

Class: Isoprenoid biosynthesis. Proteins placed by automatic annotation (unreviewed entries).

Sub-pathway: dimethylallyl diphosphate from isopentenyl diphosphate
Step 1 of 1: isopentenyl-diphosphate Delta-isomerase (EC 5.3.3.2). Genes: NEMVEDRAFT_v1g121175 (A7SK28)
  isopentenyl diphosphate = dimethylallyl diphosphate [RHEA:23284]
